A KEGG organism pathway
Organism: Octopus bimaculoides (California two-spot octopus) (Eukaryotes > Animals > other Protostomes > Mollusks)
Derived from the reference map by orthology, which does not show that the pathway is active here.

[Reaction sequence 1]
(1) Dolichyl phosphate D-mannose + [Protein]-L-serine => (Man)1 (Ser/Thr)1. Dolichyl phosphate D-mannose + [Protein]-L-serine <=> Dolichyl phosphate + G13027 (R07620, EC 2.4.1.109). Catalysed by dolichyl-phosphate-mannose-protein mannosyltransferase: 106867754, 106876023.
(2) (Man)1 (Ser/Thr)1 => (GlcNAc)1 (Man)1 (Ser/Thr)1. UDP-N-acetyl-D-glucosamine + G13027 <=> UDP + G13087 (R11407, EC 2.4.1.312). Catalysed by protein O-mannose beta-1,4-N-acetylglucosaminyltransferase: 106882276.
(3) (GlcNAc)1 (Man)1 (Ser/Thr)1 => O-mannose core M3. G13087 + UDP-N-acetyl-D-galactosamine <=> O-mannose core M3 + UDP (R12292, EC 2.4.1.313). Catalysed by beta-1,3-N-acetylgalactosaminyltransferase 2: 106876718.
(4) O-mannose core M3 => Phospho-core M3. O-mannose core M3 + ATP <=> Phospho-core M3 + ADP (R12293, EC 2.7.1.183). Catalysed by glycoprotein-mannosyl O6-kinase: 106868601.
(5) New starting compound: CTP + D-Ribitol 5-phosphate => CDP-ribitol. CTP + D-Ribitol 5-phosphate <=> Diphosphate + CDP-ribitol (R02921, EC 2.7.7.40). Catalysed by D-ribitol-5-phosphate cytidylyltransferase: 106881934, 106878830.
(6) CDP-ribitol + Phospho-core M3 => (GalNAc)1 (GlcNAc)1 (Man)1 (Rib-ol)1 (P)2 (Ser/Thr)1. Phospho-core M3 + CDP-ribitol <=> G13093 + CMP (R12294, EC 2.7.8.-). Catalysed by fukutin: 106873974.
(7) (GalNAc)1 (GlcNAc)1 (Man)1 (Rib-ol)1 (P)2 (Ser/Thr)1 => (GalNAc)1 (GlcNAc)1 (Man)1 (Rib-ol)2 (P)3 (Ser/Thr)1. G13093 + CDP-ribitol <=> G13094 + CMP (R12295, EC 2.7.8.-). Catalysed by fukutin-related protein: 106875844.
(8) (GalNAc)1 (GlcNAc)1 (Man)1 (Rib-ol)2 (P)3 (Ser/Thr)1 => (GalNAc)1 (GlcNAc)1 (Man)1 (Rib-ol)2 (Xyl)1 (P)3 (Ser/Thr)1. UDP-D-xylose + G13094 <=> UDP + G13095 (R12244, EC 2.4.2.61). Catalysed by alpha-dystroglycan beta1,4-xylosyltransferase: 106874473.
(9) (GalNAc)1 (GlcNAc)1 (Man)1 (Rib-ol)2 (Xyl)1 (P)3 (Ser/Thr)1 => (GalNAc)1 (GlcA)1 (GlcNAc)1 (Man)1 (Rib-ol)2 (Xyl)1 (P)3 (Ser/Thr)1. G13095 + UDP-D-glucuronate <=> G13096 + UDP (R12296, EC 2.4.1.-). Catalysed by beta-1,4-glucuronyltransferase 1: 106872017.
(10) (GalNAc)1 (GlcA)1 (GlcNAc)1 (Man)1 (Rib-ol)2 (Xyl)1 (P)3 (Ser/Thr)1 => (GalNAc)1 (GlcA)1 (GlcNAc)1 (Man)1 (Rib-ol)2 (Xyl)2 (P)3 (Ser/Thr)1. G13096 + UDP-D-xylose <=> G13097 + UDP (R12297, EC 2.4.2.-). Catalysed by glycosyltransferase-like protein LARGE: 106874133.
(11) (GalNAc)1 (GlcA)1 (GlcNAc)1 (Man)1 (Rib-ol)2 (Xyl)2 (P)3 (Ser/Thr)1 => (GalNAc)1 (GlcA)2 (GlcNAc)1 (Man)1 (Rib-ol)2 (Xyl)2 (P)3 (Ser/Thr)1. G13097 + UDP-D-glucuronate <=> G13098 + UDP (R12298, EC 2.4.1.-). Catalysed by glycosyltransferase-like protein LARGE: 106874133.

[Further reactions]
- (Man)1 (Ser/Thr)1 => (GlcNAc)1 (Man)1 (Ser/Thr)1. UDP-N-acetyl-D-glucosamine + G13027 <=> UDP + G13026 (R07619, EC 2.4.1.-). Catalysed by beta-1,2-N-acetylglucosaminyltransferase: 106873095.

This pathway is Mannose type O-glycan biosynthesis - Octopus bimaculoides (California two-spot octopus).
KEGG pathway obi00515
Class: Metabolism > Glycan biosynthesis and metabolism

[Modules complete in this genome]
- O-glycan biosynthesis, mannose type (core M3) (M00872)
